# Slc60a2a
Organism: Rattus norvegicus (translated from human by orthology)
Evidence: text mining, prediction, high-throughput screens or automatic expansion of pathway diagrams; not curated as such by hand
Identifier: A0A8I6ALA4

Text-mined or predicted regulation:
1. Transcription factors without a cited paper, each regulates transcription of Slc60a2a: A0A8I5ZMQ8 [ENCODE-proximal, PAZAR, DoRothEA confidence D]; Ets1, Fos, Foxa1, Foxp1, Gata2, Gata3, Hnf4a, Tfap2c [PAZAR, DoRothEA confidence D]; Foxj2 [ReMap, DoRothEA confidence D]; Max, Rad21, Usf2 [ENCODE-proximal]; Mitf [HOCOMOCO, PAZAR, DoRothEA confidence C]